MapMan bin: RNA processing > RNA modification > tRNA methylation > TRM6-TRM61 tRNA adenosine-methyltransferase complex
Species: Dioscorea dumetorum
Database: MapMan bin assignment (PLAZA 5.0)
Identifier: 16.5.7.1
Parent bin: RNA processing > RNA modification > tRNA methylation
Child terms with annotated genes: RNA processing > RNA modification > tRNA methylation > TRM6-TRM61 tRNA adenosine-methyltransferase complex > component TRM61 (3); RNA processing > RNA modification > tRNA methylation > TRM6-TRM61 tRNA adenosine-methyltransferase complex > component TRM6 (1)

RNA processing > RNA modification > tRNA methylation > TRM6-TRM61 tRNA adenosine-methyltransferase complex > component TRM61 (3):
- DDU524G0519
- DDU556G0474
- DDU857G0012

RNA processing > RNA modification > tRNA methylation > TRM6-TRM61 tRNA adenosine-methyltransferase complex > component TRM6 (1):
DDU002G0083
